Calvin cycle in Starkeya nomas

Class: Carbohydrate biosynthesis. Proteins placed by automatic annotation (unreviewed entries).

Member: fructose-bisphosphate aldolase (EC 4.1.2.13). Genes: fda (STARVERO_00399, A0A5S9NAJ4)
  beta-D-fructose 1,6-bisphosphate = D-glyceraldehyde 3-phosphate + dihydroxyacetone phosphate [RHEA:14729]
